STING pathway in Kawasaki-like disease and COVID-19
Sus scrofa pathway, WikiPathways WP4961
This pathway was inferred from Homo sapiens pathway WP4961.gpml (WP4961_r137993) with a 94.0% conversion rate.
Classified as: pattern recognition receptor mediated signaling pathway; Kawasaki disease; acetylsalicylic acid drug pathway; disease pathway; vitamin D signaling pathway; COVID-19

Triggering of the STING pathway by foreign DNA or damaged mitochondrial DNA can activate multiple downstream responses.  
The STING pathway is relevant to Kawasaki-like disease in COVID-19.

Interactions (the order is not curated; it follows the arrows of the diagram):
1. Intravenous immunoglobulins binds FCGR2A (FCGR2B)
2. FCGR2A (FCGR2B) inhibits IKBKE:TBK1 complex
3. IKBKE:TBK1 complex leads to IRF3 {P}
4. IKBKE:TBK1 complex leads to CHUK:IKBKB {P}:IKBKG complex
5. IRF3 {P} is converted to IRF3 {P} [nucleus]
6. IRF3 {P} [nucleus] -> IFNB1 [nucleus] (transcription/translation)
7. Angiotensin II leads to STING1 [endoplasmic reticulum]
8. STING1 [endoplasmic reticulum] leads to IKBKE:TBK1 complex
9. STING1 [endoplasmic reticulum] leads to NLRP3
10. STING1 [endoplasmic reticulum] leads to ITPR1
11. NLRP3 leads to IL1B
12. ITPR1 leads to [Calcium release]
13. [Calcium release] leads to GSDMD
14. GSDMD leads to [Pyroptosis]
15. [Pyroptosis] leads to F3
16. Cytosolic DNA (viral DNA and damaged mtDNA) binds CGAS
17. CGAS leads to cGAMP (inhibited by Vitamin D3)
18. cGAMP leads to STING1 [endoplasmic reticulum]
19. Aspirin inhibits CGAS
20. NLRX1 inhibits STING1 [endoplasmic reticulum]
21. RELA:NFKBIA:REL:NFKB1:NFKBIE complex modifies RELA:NFKBIA {P}:REL:NFKB1:NFKBIE {P} complex (stimulated by CHUK:IKBKB {P}:IKBKG complex)
22. RELA:NFKBIA {P}:REL:NFKB1:NFKBIE {P} complex is converted to NFKBIA:NFKBIE complex
23. RELA:NFKBIA {P}:REL:NFKB1:NFKBIE {P} complex is converted to RELA:REL:NFKB1 complex
24. NFKBIA:NFKBIE complex is converted to degradation
25. RELA:REL:NFKB1 complex -> Cytokines [nucleus] (transcription/translation)

Genes and proteins (21): F3, CHUK, IKBKE, IL1B, GSDMD, IFNB1, ITPR1, FCGR2B, NLRP3, TBK1, NLRX1, STING1, IRF3, CGAS, IKBKB, IKBKG, RELA, NFKBIA, REL, NFKB1, NFKBIE

Metabolites: Angiotensin II (CHEBI:2719), Aspirin (CHEBI:15365), Vitamin D3 (CHEBI:28940), cGAMP (CHEBI:71580)

Linked pathways: Calcium release; Pyroptosis
Diagram labels: Nucleus
References:
- Berthelot JM et al. (2020) Kawasaki-like diseases and thrombotic coagulopathy in COVID-19: delayed over-activation of the STING pathway? Emerg Microbes Infect. PMID 32574107